1,4-dihydroxy-2-naphthoate biosynthesis in Schaalia turicensis ACS-279-V-Col4

Class: Quinol/quinone metabolism. Proteins placed by automatic annotation (unreviewed entries).

Sub-pathway: 1,4-dihydroxy-2-naphthoate from chorismate
Step 2 of 7: 2-succinyl-5-enolpyruvyl-6-hydroxy-3-cyclohexene-1-carboxylic-acid synthase (EC 2.2.1.9). Genes: menD (HMPREF9241_00587, K0YU13)
  isochorismate + 2-oxoglutarate + H(+) = 5-enolpyruvoyl-6-hydroxy-2-succinyl-cyclohex-3-ene-1-carboxylate + CO2 [RHEA:25593]
Step 6 of 7: 1,4-dihydroxy-2-naphthoyl-CoA synthase (EC 4.1.3.36). Genes: menB (HMPREF9241_00585, K0YTT9)
  2-succinylbenzoyl-CoA + H(+) = 1,4-dihydroxy-2-naphthoyl-CoA + H2O [RHEA:26562]
